RNA processing > RNA homeostasis > mRNA deadenylation-dependent decay > mRNA deadenylation > CCR4-NOT complex > scaffold component NOT1
Arabidopsis thaliana, MapMan bin assignment (MapMan store resource 532)

Identifier: 16.4.3.1.2.3
Parent bin: RNA processing > RNA homeostasis > mRNA deadenylation-dependent decay > mRNA deadenylation > CCR4-NOT complex

Genes assigned to this bin (1):
- AT1G02080 (transcription regulator)
